Carotenoid biosynthesis

Organism: Capsicum annuum
Source: Plant Reactome R-CAN-1119449; GO: carotenoid biosynthetic process (GO:0016117)

Inferred computationally, by protein orthology, from the curated rice pathway; names of forms and residue numbers follow that pathway's proteins.

Parent pathway: Secondary metabolism

Steps, following the curated links (steps without a link are placed after those that make their inputs):

Step 1. Carotene 7,8-desaturase
Inputs: O2 + hydrogen donor + neurosporene
Outputs: hydrogen acceptor + trans-lycopene + H2O
Takes place in: plastid stroma
Catalysed by: Homologues of zeta-carotene desaturase (LOC_OS07G10490.1), 9,9'-di-cis-zeta-carotene desaturase activity (EC 1.3.5.6)
Where:
  trans-lycopene = lycopene
  Homologues of zeta-carotene desaturase (LOC_OS07G10490.1) = any of T459_22248, T459_22246
Next: step 2

Step 2. trans-lycopene->gamma-carotene
Inputs: trans-lycopene
Outputs: gamma-carotene
Takes place in: plastid stroma
Catalysed by: Homologues of lycopene beta cyclase (LOC_OS02G09750.1)
Where:
  Homologues of lycopene beta cyclase (LOC_OS02G09750.1) = any of T459_26566, LCY1
Next: step 3

Step 3. gamma-carotene->beta-carotene
Inputs: gamma-carotene
Outputs: beta-carotene
Takes place in: plastid stroma
Catalysed by: Homologues of lycopene beta cyclase (LOC_OS02G09750.1)

Step 4. zeaxanthin+NAD(P)H+H++O2->antheraxanthin+NAD(P)++H2O
Inputs: zeaxanthin + NAD(P)H + O2 + H+
Outputs: antheraxanthin + NAD(P)+ + H2O
Takes place in: plastid stroma
Where:
  NAD(P)H = any of NADH, NADPH
  NAD(P)+ = any of NAD+, NADP+
Next: step 5

Step 5. antheraxanthin+NAD(P)H+H++O2->violaxanthin+NAD(P)++H2O
Inputs: antheraxanthin + NAD(P)H + O2 + H+
Outputs: violaxanthin + NAD(P)+ + H2O
Takes place in: plastid stroma
Catalysed by: LOC107860302, zeaxanthin epoxidase activity (EC 1.14.15.21)
Where:
  violaxanthin = all-trans-violaxanthin
Next: step 6

Step 6. violaxanthin+L-ascorbate->antheraxanthin+L-dehydro-ascorbate+H2O
Inputs: violaxanthin + L-ascorbate
Outputs: antheraxanthin + L-dehydro-ascorbate + H2O
Takes place in: plastid stroma
Catalysed by: T459_30087 [cytosol], violaxanthin de-epoxidase activity (EC 1.23.5.1)
Next: step 5

Step 7. Geranylgeranyl-diphosphate geranylgeranyltransferase
Inputs: 2 geranylgeranyl diphosphate
Outputs: prephytoene diphosphate + PPi
Takes place in: plastid stroma
Catalysed by: Homologues of phytoene synthase (LOC_OS06G51290.1), 15-cis-phytoene synthase activity
Where:
  geranylgeranyl diphosphate = 2-trans,6-trans,10-trans-geranylgeranyl diphosphate
  prephytoene diphosphate = (1R,2R,3R)-prephytoene diphosphate
  Homologues of phytoene synthase (LOC_OS06G51290.1) = any of PSY1, LOC107859651
Next: step 8

Step 8. prephytoene diphosphate->phytoene+diphosphate
Inputs: prephytoene diphosphate
Outputs: phytoene + PPi
Takes place in: plastid stroma
Catalysed by: Homologues of phytoene synthase (LOC_OS06G51290.1), 15-cis-phytoene synthase activity
Where:
  phytoene = all-trans-phytoene

Step 9. delta-carotene->alpha-carotene
Inputs: delta-carotene
Outputs: alpha-carotene
Takes place in: plastid stroma
Catalysed by: Homologues of lycopene beta cyclase (LOC_OS02G09750.1)

Step 10. zeinoxanthin+NADPH+O2->lutein+NADP++H2O
Inputs: zeinoxanthin + O2 + NADPH
Outputs: lutein + H2O + NADP+
Takes place in: plastid stroma
Catalysed by: T459_26119

Members (9): LCY1, LOC107859651, LOC107860302, PSY1, T459_22246, T459_22248, T459_26119, T459_26566, T459_30087